Organism: Monilinia vaccinii-corymbosi. Proteins placed by automatic annotation (unreviewed entries).

Member: deoxyhypusine monooxygenase (EC 1.14.99.29). Genes: LIA1 (DSL72_003219, A0A8A3P8T5)
  [eIF5A protein]-deoxyhypusine + AH2 + O2 = [eIF5A protein]-hypusine + A + H2O [RHEA:14101]

Pathway: eIF5A hypusination (protein modification) in Monilinia vaccinii-corymbosi.
